Organism: Carpinus fangiana
Source: MapMan bin assignment (PLAZA 5.0)

Biosynthesis (34):
Cfa002227, Cfa002695, Cfa002885, Cfa002933, Cfa003465, Cfa003799, Cfa004711, Cfa005247, Cfa006629, Cfa007504, Cfa007704, Cfa008516, Cfa008601, Cfa008841, Cfa009167, Cfa010920, Cfa011989, Cfa012475, Cfa013863, Cfa015023, Cfa016058, Cfa016226, Cfa018223, Cfa019952, Cfa020006,
Cfa020007, Cfa021475, Cfa022200, Cfa022653, Cfa023483, Cfa024922, Cfa026734, Cfa026784, Cfa027017

Degradation (24):
Cfa000720, Cfa001319, Cfa002905, Cfa003488, Cfa004055, Cfa007070, Cfa007486, Cfa007621, Cfa008468, Cfa008509, Cfa010431, Cfa011702, Cfa011703, Cfa012393, Cfa012766, Cfa017190, Cfa017435, Cfa018450, Cfa021380, Cfa022870, Cfa023616, Cfa026029, Cfa026779, Cfa027251

MapMan bin: Multi-process regulation > phosphatidylinositol and inositol phosphate system
Identifier: 27.5
Parent bin: Multi-process regulation
Child terms with annotated genes: Multi-process regulation > phosphatidylinositol and inositol phosphate system > biosynthesis (34); Multi-process regulation > phosphatidylinositol and inositol phosphate system > degradation (24)
